AGORA2 Bacillus andreraoultii KW 12, a genome-scale metabolic model of Bacillus andreraoultii KW 12: subsystems with one or two reactions

Benzoate degradation
1. 4-oxalocrotonate tautomerase, EC 5.3.2.6
   2-Hydroxymuconate ⇌ 4-Oxalocrotonate  (cytosol)
   Genes: BN1078_RS06675 or BN1078_RS08925

Carbon fixation pathways in prokaryotes
1. 3-Hydroxypropionyl-CoA hydro-lyase
   3-hydroxypropanoyl-CoA(4-) ⇌ H2O + acryloyl-CoA(4-)  (cytosol)
   Genes: BN1078_RS07845 or BN1078_RS07830 or BN1078_RS14880 or BN1078_RS10970

Aminobenzoate degradation
1. 4-Nitrophenyl phosphate phosphohydrolase, EC 3.1.3.1, 3.1.3.2, 3.1.3.41
   4-nitrophenyl phosphate(2-) + H2O → H+ + phosphate + 4-Hydroxynitrobenzene, p-Nitrophenol  (cytosol)
   Genes: BN1078_RS04055
2. Acylamide aminohydrolase, EC 3.5.1.4
   Benzamide + H2O → benzoate + Ammonium  (cytosol)
   Genes: BN1078_RS07795

Glutathione metabolism
1. Alanyl Aminopeptidase (Cys-Gly), EC 3.4.11.1, 3.4.11.2, 3.4.11.23, 3.4.13.-, 3.4.13.18
   L-cysteinylglycine + H2O → L-cysteine + Glycine  (cytosol)
   Genes: BN1078_RS02225 or BN1078_RS09355 or BN1078_RS12105
2. Gamma-glutamyltransferase, EC 2.3.2.2
   L-cysteinylglycine + L-glutamate → Reduced glutathione + H2O  (cytosol)

Biotin metabolism
1. biotin-carboxyl-carrier-protein:carbon-dioxide ligase (ADP-forming)
   Holocarboxylase (biotin covalent bound to Lys residue of apoC) + ATP + Bicarbonate → ADP + Carboxybiotin-carboxyl-carrier protein + H+ + phosphate  (cytosol)
   Genes: BN1078_RS12170 and unknown gene and BN1078_RS12845 and BN1078_RS12165
2. Biotin synthase, EC 2.8.1.6
   S-Adenosyl-L-methionine + Dethiobiotin + Sulfur → Biotin + 5-Deoxyadenosine + H+ + L-methionine  (cytosol)
   Genes: BN1078_RS10105

tRNA Charging
1. glutamyl-tRNA reductase, EC 1.2.1.70
   L-Glutamyl-tRNA(Glu) + H+ + NADPH → L-Glutamate 1-semialdehyde + NADP+ + tRNA (Glu)  (cytosol)
   Genes: BN1078_RS11100
2. Glutamyl-tRNA synthetase, EC 6.1.1.17
   ATP + L-glutamate + tRNA (Glu) → AMP + L-Glutamyl-tRNA(Glu) + Diphosphate  (cytosol)
   Genes: BN1078_RS05595

Miscellaneous
1. Carboxylic Acid Dissociation, EC 4.2.1.1
   CO2 + H2O ⇌ H+ + Bicarbonate  (cytosol)

Naphthalene degradation
1. Spore photoproduct lyase (EC 4.1.99.-)
   2-Methylnaphthalene + Fumarate → Naphthyl-2-methyl-succinic acid  (cytosol)
   Genes: BN1078_RS15750

Sulfur metabolism
1. AMP,sulfite:thioredoxin-disulfide oxidoreductase(adenosine-5-phosphosulfate-forming), EC 1.8.4.10
   H2O + Phosphoadenosine phosphosulfate + Reduced thioredoxin → AMP + 2 H+ + phosphate + Sulfite + Oxidized thioredoxin  (cytosol)
   Genes: BN1078_RS14410 and BN1078_RS14410
2. Thioredoxin reductase (EC 1.8.1.9)
   H+ + NADPH + Oxidized thioredoxin ⇌ NADP+ + Reduced thioredoxin  (cytosol)
   Genes: BN1078_RS01850 or BN1078_RS09340 or BN1078_RS12635 or BN1078_RS08570

Oxidative phosphorylation
1. Inorganic Diphosphatase, EC 3.6.1.1
   H2O + Diphosphate → H+ + 2 phosphate  (cytosol)
   Genes: BN1078_RS08555 or BN1078_RS17680

Lipoate metabolism
1. RE1944, EC 2.3.1.65
   ATP + Lipoate ⇌ lipoyl-AMP(1-) + Diphosphate  (cytosol)
   Genes: BN1078_RS07785 or BN1078_RS18055

Biosynthesis of siderophore group nonribosomal peptides
1. Isochorismate pyruvate-lyase (salicylate-forming), EC 4.1.99.-
   Isochorismate → Pyruvate + Salicylic acid, o-Hydroxybenzoic acid  (cytosol)
   Genes: BN1078_RS15750

Lipopolysaccharide biosynthesis
1. dTDP-4-dehydrorhamnose reductase, reversible, EC 1.1.1.133
   dTDP-4-dehydro-6-deoxy-L-mannose(2-) + H+ + NADPH ⇌ dTDP-L-rhamnose + NADP+  (cytosol)
   Genes: BN1078_RS17755

Others
1. Peptide-methionine thioredoxin-disulfide S-oxidoreductase
   H2O + Peptide-L-methionine + Oxidized thioredoxin ⇌ Peptide-L-methionine (R)-S-oxide + Reduced thioredoxin  (cytosol)
   Genes: BN1078_RS13145